EMBL GEMs Spirochaeta africana DSM 8902: Murein Biosynthesis
Organism: Spirochaeta africana DSM 8902
11 reactions and 8 genes.
The model file names no subsystems; reactions are grouped by the subsystem or pathway that their identifiers have in BiGG, VMH, KEGG or MetaCyc, so a group may be only a fragment of its pathway.

1. Murein D,D-carboxypeptidase (murein5p3p) (periplasm), EC 3.4.16.4
   H2O + Two linked disacharide pentapeptide and tripeptide murein units (uncrosslinked, middle of chain) → D-Alanine + Two linked disacharide tetrapeptide and tripeptide murein units (uncrosslinked, middle of chain)  (periplasm)
   Genes: WP_083849431.1

2. Murein polymerizing transglycosylase
   2 Undecaprenyl-diphospho-N-acetylmuramoyl-(N-acetylglucosamine)-L-ala-D-glu-meso-2,6-diaminopimeloyl-D-ala-D-ala [cytosol] → 2 H+ [cytosol] + 2 Undecaprenyl diphosphate [cytosol] + Two linked disacharide pentapeptide murein units (uncrosslinked, middle of chain) [periplasm]
   Genes: WP_014454448.1 or WP_014454868.1 or WP_014455949.1 or WP_083849385.1 or (WP_014455572.1 and WP_083849385.1)

3. Murein crosslinking transpeptidase 1A:(A2pm->D-ala) (periplasm)
   Two linked disacharide pentapeptide murein units (uncrosslinked, middle of chain) → D-Alanine + Two disacharide linked murein units, pentapeptide crosslinked tetrapeptide (A2pm->D-ala) (middle of chain)  (periplasm)
   Genes: WP_014454448.1 or WP_014455550.1

4. Murein D,D-carboxypeptidase (murein5px4p) (periplasm), EC 3.4.16.4
   H2O + Two disacharide linked murein units, pentapeptide crosslinked tetrapeptide (A2pm->D-ala) (middle of chain) → D-Alanine + Two disacharide linked murein units, tetrapeptide corsslinked tetrapeptide (A2pm->D-ala) (middle of chain)  (periplasm)
   Genes: WP_083849431.1

5. Murein crosslinking transpeptidase 1B:(A2pm->A2pm) (periplasm)
   Two linked disacharide pentapeptide murein units (uncrosslinked, middle of chain) → D-Alanyl-D-alanine + Two disacharide linked murein units, pentapeptide corsslinked tripeptide (A2pm->A2pm) (middle of chain)  (periplasm)
   Genes: WP_014454448.1 or WP_014455550.1

6. Murein L,D-carboxypeptidase (murein5px3p) (periplasm), EC 3.4.17.13
   H2O + Two disacharide linked murein units, pentapeptide corsslinked tripeptide (A2pm->A2pm) (middle of chain) → D-Alanyl-D-alanine + Two disacharide linked murein units, tripeptide crosslinked tripeptide (A2pm->A2pm) (middle of chain)  (periplasm)

7. Murein D,D-carboxypeptidase (murein5p5p) (periplasm), EC 3.4.16.4
   H2O + Two linked disacharide pentapeptide murein units (uncrosslinked, middle of chain) → D-Alanine + Two linked disacharide pentapeptide and tetrapeptide murein units (uncrosslinked, middle of chain)  (periplasm)
   Genes: WP_083849431.1

8. Murein D,D-carboxypeptidase (murein5p4p) (periplasm), EC 3.4.16.4
   H2O + Two linked disacharide pentapeptide and tetrapeptide murein units (uncrosslinked, middle of chain) → D-Alanine + Two linked disacharide tetrapeptide murein units (uncrosslinked, middle of chain)  (periplasm)
   Genes: WP_083849431.1

9. Murein polymerizing transglycosylase 2 (three linked units)
   Undecaprenyl-diphospho-N-acetylmuramoyl-(N-acetylglucosamine)-L-ala-D-glu-meso-2,6-diaminopimeloyl-D-ala-D-ala [cytosol] + Two linked disacharide pentapeptide murein units (uncrosslinked, middle of chain) [periplasm] → H+ [cytosol] + Undecaprenyl diphosphate [cytosol] + Three linked disacharide pentapeptide murein units (uncrosslinked, middle of chain) [periplasm]
   Genes: WP_014454448.1 or WP_014456273.1 or WP_083849385.1 or (WP_014455572.1 and WP_083849385.1)

10. Murein crosslinking transpeptidase 1A:(A2pm->D-ala) (periplasm)
   Three linked disacharide pentapeptide murein units (uncrosslinked, middle of chain) → 2 D-Alanine + Three disacharide linked murein units (pentapeptide crosslinked tetrapeptide (A2pm->D-ala) tetrapeptide corsslinked tetrapeptide (A2pm->D-ala)) (middle of chain)  (periplasm)
   Genes: WP_014454448.1 or WP_014455550.1

11. Murein D,D-carboxypeptidase (murein5px4px4p) (periplasm), EC 3.4.16.4
   H2O + Three disacharide linked murein units (pentapeptide crosslinked tetrapeptide (A2pm->D-ala) tetrapeptide corsslinked tetrapeptide (A2pm->D-ala)) (middle of chain) → D-Alanine + Three disacharide linked murein units (tetrapeptide crosslinked tetrapeptide (A2pm->D-ala) & tetrapeptide corsslinked tetrapeptide (A2pm->D-ala)) (middle of chain)  (periplasm)
   Genes: WP_083849431.1